Pathway: Teichoic acid biosynthesis - Campylobacter jejuni subsp. jejuni NCTC 11168 = ATCC 700819
KEGG pathway cje00552
Organism: Campylobacter jejuni subsp. jejuni NCTC 11168 = ATCC 700819 (Prokaryotes > Bacteria > Campylobacterota > Campylobacter)
Derived from the reference map by orthology, which does not show that the pathway is active here.
Class: Metabolism > Glycan biosynthesis and metabolism

Teichoic acids (TAs) are a class of cell surface glycopolymers found in the cell wall of Gram-positive bacteria. They are anionic polymers consisting of glycerol phosphate (GroP) or ribitol phosphate (RboP) repeat units linked by phosphodiester bonds. There are two types of teichoic acids: wall teichoic acid (WTA), which is attached to peptidoglycan by a disaccharide linkage unit, and lipoteichoic acid (LTA), which is attached to the plasma membrane by the Glc-DAG anchor. The repat units of both WTA and LTA may further be modified by glycosyl residues and/or D-alanine esters, generating structural variations.

Reactions:
* di-trans,poly-cis-Undecaprenyl diphosphate => di-trans,poly-cis-Undecaprenyl phosphate. di-trans,poly-cis-Undecaprenyl diphosphate + H2O <=> di-trans,poly-cis-Undecaprenyl phosphate + Orthophosphate (R05627, EC 3.6.1.27). Catalysed by undecaprenyl-diphosphatase: uppP (Cj0205).
